# Saccharopolyspora sp. SCSIO 74807

Carbohydrate-active enzymes of this genome, by CAZy family (locus or protein name [GenBank protein]).
Taxonomy ID: 3118084
Lineage: cellular organisms; Bacteria; Bacillati; Actinomycetota; Actinomycetes; Pseudonocardiales; Pseudonocardiaceae; Saccharopolyspora; unclassified Saccharopolyspora
Glycoside Hydrolases (GH) in 66 proteins; GlycosylTransferases (GT) in 66 proteins; Carbohydrate Esterases (CE) in 5 proteins; Auxiliary Activitys (AA) in 2 proteins; Carbohydrate-Binding Modules (CBM) in 9 proteins

GH2
  V1457_19490 [WWR62618.1]
  V1457_21365 [WWR57851.1]
  V1457_16375 [WWR56911.1]
GH3
  V1457_21725 [WWR57918.1]
  V1457_29760 [WWR59434.1]
  V1457_03120 [WWR60166.1]
  V1457_06155 [WWR60728.1]
  V1457_26170 [WWR58756.1]
GH5
  V1457_20220 [WWR57632.1]
GH13
  V1457_27325 [WWR58978.1]
  V1457_13880 (fragment) [WWR62150.1]
  V1457_15450 (fragment) [WWR56744.1]
GH15
  V1457_08685 [WWR61185.1]
  V1457_05765 (OtsB) [WWR60660.1]
  V1457_20685 [WWR57722.1]
GH16
  V1457_17490 [WWR57113.1]
  V1457_04760 [WWR60473.1]
GH18
  V1457_19430 [WWR57481.1]
  V1457_27140 [WWR58943.1]
  V1457_27135 [WWR58942.1]
  V1457_29780 [WWR59438.1]
  V1457_12405 [WWR61878.1]
GH20
  V1457_19735 [WWR57538.1]
GH25
  V1457_29070 [WWR59307.1]
  V1457_21005 [WWR57783.1]
  V1457_08670 [WWR61182.1]
  V1457_22495 [WWR58062.1]
GH25+CBM50
  V1457_10395 [WWR61501.1]
GH27
  V1457_01535 [WWR59870.1]
GH30
  V1457_02550 [WWR60061.1]
GH32
  V1457_21630 [WWR57899.1]
GH33
  V1457_25450 [WWR58616.1]
GH38
  V1457_22395 [WWR58043.1]
GH43
  V1457_28640 [WWR59229.1]
  V1457_14825 [WWR62325.1]
  V1457_04930 [WWR60504.1]
GH46
  V1457_13710 [WWR62118.1]
GH55
  V1457_18470 [WWR57296.1]
GH57
  V1457_01965 [WWR59948.1]
GH64
  V1457_25185 [WWR58564.1]
GH65+CBM32
  V1457_21635 [WWR57900.1]
GH78
  V1457_20420 [WWR57671.1]
GH84
  V1457_05545 [WWR60620.1]
GH93
  V1457_00635 [WWR59697.1]
  V1457_18540 [WWR57309.1]
  V1457_27880 [WWR59086.1]
GH97
  V1457_25845 [WWR58692.1]
GH128
  V1457_27050 [WWR58926.1]
GH171
  V1457_06160 [WWR60729.1]
GH172
  V1457_11880 [WWR61777.1]
  V1457_17460 [WWR62599.1]
GH178
  V1457_11205 [WWR61651.1]
GH183
  V1457_25830 [WWR58689.1]
  V1457_11370 [WWR61684.1]
GH184
  V1457_15145 [WWR62384.1]
  V1457_16530 [WWR56938.1]
  V1457_23025 [WWR58165.1]
  V1457_23735 [WWR58298.1]
GHnc
  V1457_11385 [WWR61686.1]
  V1457_11515 [WWR61710.1]
  V1457_11545 [WWR61716.1]
  V1457_11510 [WWR61709.1]
  V1457_04465 [WWR60418.1]
  V1457_23815 [WWR58312.1]
  V1457_00080 [WWR59595.1]
GHnc+CBM50
  V1457_05390 [WWR60591.1]
GT1
  V1457_16865 (fragment) [WWR57000.1]
  V1457_03190 [WWR60179.1]
  V1457_20005 [WWR57589.1]
  V1457_22270 (fragment) [WWR58020.1]
  V1457_20350 [WWR57657.1]
  V1457_16425 [WWR56921.1]
  V1457_16860 [WWR56999.1]
  V1457_27250 [WWR58964.1]
  V1457_11660 [WWR61735.1]
  V1457_22060 [WWR57981.1]
  V1457_27210 [WWR58956.1]
GT2
  V1457_03305 [WWR60201.1]
  V1457_28635 [WWR59228.1]
  V1457_30485 [WWR59571.1]
  V1457_06680 [WWR60819.1]
  V1457_19435 [WWR57482.1]
  V1457_18825 [WWR57363.1]
  V1457_13275 [WWR62041.1]
  V1457_01525 [WWR59868.1]
  V1457_02945 [WWR60133.1]
  V1457_06790 [WWR60836.1]
  V1457_06755 [WWR60830.1]
  V1457_25975 (MftF) [WWR58718.1]
  V1457_14135 [WWR62197.1]
  V1457_13810 [WWR62137.1]
  V1457_02965 [WWR60136.1]
  V1457_02970 [WWR60137.1]
GT2+GTnc
  V1457_07345 [WWR60935.1]
GT4
  V1457_02975 [WWR60138.1]
  V1457_02960 [WWR60135.1]
  V1457_02955 [WWR62448.1]
  V1457_09195 (MshA) [WWR62523.1]
  V1457_24445 [WWR58427.1]
  V1457_19420 [WWR57479.1]
  V1457_10405 [WWR61503.1]
  V1457_01970 [WWR59949.1]
  V1457_11650 (fragment) [WWR61733.1]
  V1457_11195 [WWR61649.1]
  V1457_09465 [WWR61327.1]
  V1457_19445 [WWR57484.1]
  V1457_10415 [WWR61505.1]
  V1457_30220 [WWR59520.1]
GT20
  V1457_05760 [WWR60659.1]
GT28
  V1457_00495 (MurG) [WWR59672.1]
  V1457_19050 [WWR57407.1]
GT35
  V1457_01995 (GlgP) [WWR59954.1]
GT39
  V1457_11350 [WWR61680.1]
GT51
  V1457_02435 [WWR62444.1]
  V1457_07895 [WWR61036.1]
  V1457_06305 [WWR62486.1]
GT53
  V1457_06750 [WWR60829.1]
  V1457_09025 [WWR61250.1]
  V1457_06725 [WWR60824.1]
  V1457_27985 [WWR59106.1]
  V1457_06685 [WWR62491.1]
  V1457_21000 [WWR62628.1]
GT85
  V1457_26205 [WWR58763.1]
  V1457_00390 [WWR59652.1]
GT87
  V1457_19990 [WWR57586.1]
  V1457_06800 [WWR60838.1]
  V1457_07875 [WWR61032.1]
GT119
  V1457_07545 [WWR60972.1]
  V1457_00500 (FtsW) [WWR59673.1]
GTnc
  V1457_02900 [WWR60125.1]
  V1457_29810 [WWR59444.1]
CE1
  V1457_00295 [WWR59635.1]
CE9
  V1457_08405 (NagA) [WWR61131.1]
CE14
  V1457_12090 (MshB) [WWR61817.1]
  V1457_14930 (MshB) [WWR62570.1]
  V1457_11750 (McA) [WWR61752.1]
AA10
  V1457_07320 [WWR60930.1]
  V1457_20025 [WWR57593.1]
CBM14
  V1457_26240 [WWR58770.1]
CBM50
  V1457_04330 [WWR60391.1]
  V1457_24440 [WWR58426.1]
  V1457_18065 [WWR57220.1]
  V1457_16700 [WWR56972.1]
CBM50+CBM50
  V1457_23655 [WWR58283.1]